Organism: Tessaracoccus bendigoensis DSM 12906. Proteins placed by automatic annotation (unreviewed entries).

Sub-pathway: L-leucine from 3-methyl-2-oxobutanoate
Step 1 of 4: 2-isopropylmalate synthase (EC 2.3.3.13). Genes: leuA (SAMN02745244_00778, A0A1M6CXT9)
  3-methyl-2-oxobutanoate + acetyl-CoA + H2O = (2S)-2-isopropylmalate + CoA + H(+) [RHEA:21524]
Step 2 of 4: 3-isopropylmalate dehydratase (EC 4.2.1.33). Genes: leuC (SAMN02745244_00141, A0A1M6ABV7), leuD (SAMN02745244_00142, A0A1M6AC89)
  (2R,3S)-3-isopropylmalate = (2S)-2-isopropylmalate [RHEA:32287]
Step 4 of 4: branched-chain-amino-acid transaminase (EC 2.6.1.42). Genes: SAMN02745244_01423 (A0A1M6FEC7)
  L-isoleucine + 2-oxoglutarate = (S)-3-methyl-2-oxopentanoate + L-glutamate [RHEA:24801]
  L-valine + 2-oxoglutarate = 3-methyl-2-oxobutanoate + L-glutamate [RHEA:24813]
  L-leucine + 2-oxoglutarate = 4-methyl-2-oxopentanoate + L-glutamate [RHEA:18321]
Step 4 of 4: branched-chain-amino-acid transaminase (EC 2.6.1.42). Genes: SAMN02745244_03334 (A0A1M6MEN2)
  L-valine + 2-oxoglutarate = 3-methyl-2-oxobutanoate + L-glutamate [RHEA:24813]
  L-isoleucine + 2-oxoglutarate = (S)-3-methyl-2-oxopentanoate + L-glutamate [RHEA:24801]
  L-leucine + 2-oxoglutarate = 4-methyl-2-oxopentanoate + L-glutamate [RHEA:18321]

Pathway: L-leucine biosynthesis (amino-acid biosynthesis) in Tessaracoccus bendigoensis DSM 12906.
